L-arginine degradation via AST pathway in Burkholderia ambifaria AMMD

Class: Amino-acid degradation. Proteins placed by automatic annotation (unreviewed entries).

Sub-pathway: L-glutamate and succinate from L-arginine
Step 5 of 5: succinylglutamate desuccinylase (EC 3.5.1.96). Genes: astE (Bamb_1066, Q0BGU8)
  N-succinyl-L-glutamate + H2O = L-glutamate + succinate [RHEA:15169]
